Pathway: Homologous recombination - Alkalibacterium sp. f15
KEGG pathway alkf03440
Organism: Alkalibacterium sp. f15 (Prokaryotes > Bacteria > Bacilli > Alkalibacterium)
The steps and any description are KEGG's general ones. This genome's genes are matched to them by orthology.
Only part of this genome's gene assignments is listed here.
Class: Genetic Information Processing > Replication and repair

Homologous recombination (HR) is essential for the accurate repair of DNA double-strand breaks (DSBs), potentially lethal lesions. HR takes place in the late S-G2 phase of the cell cycle and involves the generation of a single-stranded region of DNA, followed by strand invasion, formation of a Holliday junction, DNA synthesis using the intact strand as a template, branch migration and resolution. It is investigated that RecA/Rad51 family proteins play a central role. The breast cancer susceptibility protein Brca2 and the RecQ helicase BLM (Bloom syndrome mutated) are tumor suppressors that maintain genome integrity, at least in part, through HR.

## Genes
* pnp (ACO1PF_01330): polyribonucleotide nucleotidyltransferase [K00962; EC 2.7.7.8]
* dnaB (ACO1PF_05630): replicative DNA helicase [K02314; EC 5.6.2.3]
* dnaG (ACO1PF_11655): DNA primase [K02316; EC 2.7.7.101]
* polA (ACO1PF_02055): DNA polymerase I [K02335; EC 2.7.7.7]
* dnaE (ACO1PF_01115): DNA polymerase III subunit alpha [K02337; EC 2.7.7.7]
* dnaN (ACO1PF_05575): DNA polymerase III subunit beta [K02338; EC 2.7.7.7]
* holB (ACO1PF_08310): DNA polymerase III subunit delta' [K02341; EC 2.7.7.7]
* ACO1PF_03810: 3'-5' exonuclease [K02342; EC 2.7.7.7]
* dnaX (ACO1PF_08270): DNA polymerase III subunit gamma/tau [K02343; EC 2.7.7.7]
* ACO1PF_02035: replication initiation and membrane attachment family protein [K03346]
* ACO1PF_05015: AAA family ATPase [K03546]
* recA (ACO1PF_02220): recombination protein RecA [K03553]
* recX (ACO1PF_00315): regulatory protein [K03565]
* recO (ACO1PF_11625): DNA repair protein RecO (recombination protein O) [K03584]
* recN (ACO1PF_09435): DNA repair protein RecN (Recombination protein N) [K03631]
* recQ (ACO1PF_02705): DNA helicase RecQ [K03654; EC 5.6.2.4]
* recG (ACO1PF_01175): ATP-dependent DNA helicase RecG [K03655; EC 5.6.2.4]
* recU (ACO1PF_00230): recombination protein U [K03700]
* priA (ACO1PF_01230): primosomal protein N' (replication factor Y) (superfamily II helicase) [K04066; EC 5.6.2.4]
* recJ (ACO1PF_00830): single-stranded-DNA-specific exonuclease [K07462; EC 3.1.-.-]
* addA (ACO1PF_11700): ATP-dependent helicase/nuclease subunit A [K16898; EC 5.6.2.4, 3.1.-.-]
